D-glucarate degradation in Pseudomonas tritici

Class: Carbohydrate acid metabolism. Proteins placed by automatic annotation (unreviewed entries).

Sub-pathway: 2,5-dioxopentanoate from D-glucarate
Step 1 of 2: glucarate dehydratase (EC 4.2.1.40). Genes: gudD (HU722_0019845, A0A8H9Z3B0)
  D-glucarate = 5-dehydro-4-deoxy-D-glucarate + H2O [RHEA:14573]
Step 2 of 2: 5-dehydro-4-deoxyglucarate dehydratase (EC 4.2.1.41). Genes: kdgD (HU722_0005485, A0A8H9YT78)
  5-dehydro-4-deoxy-D-glucarate + H(+) = 2,5-dioxopentanoate + CO2 + H2O [RHEA:24608]
